A KEGG organism pathway
Organism: Bermanella marisrubri (Prokaryotes > Bacteria > other Gammaproteobacteria > Bermanella)
Derived from the reference map by orthology, which does not show that the pathway is active here.
Only part of this genome's gene assignments is listed here.

[Reactions]
- D-Ornithine <=> 5-Amino-2-oxopentanoic acid. D-Ornithine + 2-Oxo acid <=> 5-Amino-2-oxopentanoic acid + D-Amino acid (R02459, EC 2.6.1.21). Catalysed by D-alanine transaminase: HF888_15180.
- D-Arginine <=> 5-Guanidino-2-oxopentanoate. D-Arginine + 2-Oxo acid <=> 5-Guanidino-2-oxopentanoate + D-Amino acid (R02924, EC 2.6.1.21). Catalysed by D-alanine transaminase: HF888_15180.
- L-Alanine <=> D-Alanine (R00401, EC 5.1.1.1). Catalysed by alanine racemase: alr (HF888_15175).
- D-Alanine <=> Pyruvate. D-Alanine + 2-Oxoglutarate <=> Pyruvate + D-Glutamate (R01148, EC 2.6.1.21). Catalysed by D-alanine transaminase: HF888_15180.
- D-Alanine => D-Alanyl-D-alanine. ATP + 2 D-Alanine <=> ADP + Orthophosphate + D-Alanyl-D-alanine (R01150, EC 6.3.2.4). Catalysed by D-alanine-D-alanine ligase: HF888_13065.
- D-Alanine <=> Pyruvate. D-Amino acid + Pyruvate <=> 2-Oxo acid + D-Alanine (R01344, EC 2.6.1.21). Catalysed by D-alanine transaminase: HF888_15180.
- D-Glutamate => UDP-N-acetylmuramoyl-L-alanyl-D-glutamate. ATP + UDP-N-acetylmuramoyl-L-alanine + D-Glutamate <=> ADP + Orthophosphate + UDP-N-acetylmuramoyl-L-alanyl-D-glutamate (R02783, EC 6.3.2.9). Catalysed by UDP-N-acetylmuramoylalanine--D-glutamate ligase: HF888_13085.
- D-Phenylalanine <=> Phenylpyruvate. D-Phenylalanine + 2-Oxoglutarate <=> Phenylpyruvate + D-Glutamate (R01582, EC 2.6.1.21). Catalysed by D-alanine transaminase: HF888_15180.
- LL-2,6-Diaminoheptanedioate <=> meso-2,6-Diaminoheptanedioate (R02735, EC 5.1.1.7). Catalysed by diaminopimelate epimerase: dapF (HF888_00655).
- meso-2,6-Diaminoheptanedioate => L-Lysine. meso-2,6-Diaminoheptanedioate <=> L-Lysine + CO2 (R00451, EC 4.1.1.20). Catalysed by diaminopimelate decarboxylase: lysA (HF888_00650).
- D-Lysine => 6-Amino-2-oxohexanoate. D-Lysine + 2-Oxo acid <=> 6-Amino-2-oxohexanoate + D-Amino acid (R02851, EC 2.6.1.21). Catalysed by D-alanine transaminase: HF888_15180.

This pathway is D-Amino acid metabolism - Bermanella marisrubri.
KEGG pathway bmar00470
Class: Metabolism > Metabolism of other amino acids
